A KEGG organism pathway
Organism: Vibrio kanaloae (Prokaryotes > Bacteria > other Gammaproteobacteria > Vibrio)
The steps and any description are KEGG's general ones. This genome's genes are matched to them by orthology.

## Reactions
- L-Aspartate => 4-Phospho-L-aspartate. ATP + L-Aspartate <=> ADP + 4-Phospho-L-aspartate (R00480, EC 2.7.2.4). Catalysed by aspartate kinase: lysC (BTD91_04820), BTD91_08920, BTD91_17655; bifunctional aspartokinase / homoserine dehydrogenase 1: thrA (BTD91_03940); bifunctional aspartokinase / homoserine dehydrogenase 2: BTD91_07530.
- Sulfate => Adenylyl sulfate. ATP + Sulfate <=> Diphosphate + Adenylyl sulfate (R00529, EC 2.7.7.4). Catalysed by sulfate adenylyltransferase subunit 1: cysN (BTD91_08015); sulfate adenylyltransferase subunit 2: cysD (BTD91_08010).
- Pyruvate + L-Aspartate 4-semialdehyde => (2S,4S)-4-Hydroxy-2,3,4,5-tetrahydrodipicolinate. L-Aspartate 4-semialdehyde + Pyruvate <=> (2S,4S)-4-Hydroxy-2,3,4,5-tetrahydrodipicolinate + H2O (R10147, EC 4.3.3.7). Catalysed by 4-hydroxy-tetrahydrodipicolinate synthase: dapA (BTD91_02590).
- (2S,4S)-4-Hydroxy-2,3,4,5-tetrahydrodipicolinate => 2,3,4,5-Tetrahydrodipicolinate. 2,3,4,5-Tetrahydrodipicolinate + NAD+ + H2O <=> (2S,4S)-4-Hydroxy-2,3,4,5-tetrahydrodipicolinate + NADH + H+ (R04198, EC 1.17.1.8). Catalysed by 4-hydroxy-tetrahydrodipicolinate reductase: dapB (BTD91_04045).
- (2S,4S)-4-Hydroxy-2,3,4,5-tetrahydrodipicolinate => 2,3,4,5-Tetrahydrodipicolinate. 2,3,4,5-Tetrahydrodipicolinate + NADP+ + H2O <=> (2S,4S)-4-Hydroxy-2,3,4,5-tetrahydrodipicolinate + NADPH + H+ (R04199, EC 1.17.1.8). Catalysed by 4-hydroxy-tetrahydrodipicolinate reductase: dapB.

## Other genes on the map
- asd (BTD91_01780): aspartate-semialdehyde dehydrogenase [K00133; EC 1.2.1.11]
- BTD91_02005: aspartate-semialdehyde dehydrogenase [K00133; EC 1.2.1.11]

This pathway is Monobactam biosynthesis - Vibrio kanaloae.
KEGG pathway vka00261
Class: Metabolism > Biosynthesis of other secondary metabolites

Monobactams are beta-lactam antibiotics containing a monocyclic beta-lactam nucleus, which is structurally different from penicillin and cephalosporin core structures with another fused ring. This diagram shows biosynthesis of nocardicin A, a naturally occurring monobactam, via the pentapeptide formed by condensation of L-4-hydroxyphenylglycine (L-pHPG), L-arginine and L-serine. Other naturally occurring monobactams are also shown but the biosynthetic pathway is not yet fully characterized. Sulfazecin and other 3-aminomonobactamic acid derivatives are derived from serine or threonine, and tabtoxinine-beta-lactam is a phytotoxin. Aztreonam, a synthetic monobactam originally isolated as SQ 26,180 from Chromobacterium violaceum, is the first clinically used monobactam.
